Phospholipid biosynthesis in Thermospira aquatica F1F22

Genome GCF_023525255.1 (Spirochaetota); 5 of 8 orthologous groups present.

- PlsC, 1-acyl-sn-glycerol-3-phosphate acyltransferase (COG0204; EC 2.3.1.51): KDW03_RS06525 (WP_271434289.1, 247 aa), KDW03_RS11425 (WP_271435205.1, 239 aa)
  a 1-acyl-sn-glycero-3-phosphate + an acyl-CoA = a 1,2-diacyl-sn-glycero-3-phosphate + CoA
- CdsA, CDP-diglyceride synthetase (COG0575; EC 2.7.7.41): KDW03_RS10880 (WP_271435098.1, 280 aa)
  a 1,2-diacyl-sn-glycero-3-phosphate + CTP + H(+) = a CDP-1,2-diacyl-sn-glycerol + diphosphate
- PgsA, Phosphatidylglycerophosphate synthase (COG0558; EC 2.7.8.5): KDW03_RS01370 (WP_271435612.1, 196 aa), KDW03_RS07770 (WP_271434515.1, 209 aa)
  a CDP-1,2-diacyl-sn-glycerol + sn-glycerol 3-phosphate = a 1,2-diacyl-sn-glycero-3-phospho-(1'-sn-glycero-3'-phosphate) + CMP + H(+)
- PgpA, Phosphatidylglycerophosphatase A (COG1267; EC 3.1.3.27): KDW03_RS07765 (WP_271434514.1, 165 aa)
  a 1,2-diacyl-sn-glycero-3-phospho-(1'-sn-glycero-3'-phosphate) + H2O = a 1,2-diacyl-sn-glycero-3-phospho-(1'-sn-glycerol) + phosphate
- PgpB, Membrane-associated phospholipid phosphatase (COG0671; EC 3.1.3.27): KDW03_RS07465 (WP_271434454.1, 256 aa)
  a 1,2-diacyl-sn-glycero-3-phospho-(1'-sn-glycero-3'-phosphate) + H2O = a 1,2-diacyl-sn-glycero-3-phospho-(1'-sn-glycerol) + phosphate
Not found in this genome: PlsB (COG2937), Cls (COG1502), Psd (COG0688)
